EMBL GEMs Methyloferula stellata AR4 AR4T: Histidine metabolism
Organism: Methyloferula stellata AR4 AR4T
14 reactions and 15 genes.
The model file names no subsystems; reactions are grouped by the subsystem or pathway that their identifiers have in BiGG, VMH, KEGG or MetaCyc, so a group may be only a fragment of its pathway.

reaction | equation | compartment | EC | gene rule | PMID
FORGLUIH | 2 H+ + H2O + N-Formimidoyl-L-glutamate => Ammonia + N-Formyl-L-glutamate | cytosol | 3.5.3.13 | - | -
NFORGLUAH: N-Formyl-L-glutamate amidohydrolase | H2O + N-Formyl-L-glutamate => Formate + L-Glutamate + 2 H+ | cytosol | 3.5.1.68 | WP_020173429.1 | -
HSTPT: Histidinol-phosphate transaminase | L-Glutamate + 3-(Imidazol-4-yl)-2-oxopropyl phosphate => 2-Oxoglutarate + L-Histidinol phosphate | cytosol | 2.6.1.9 | WP_020177220.1 | -
HISTP: Histidinol-phosphatase | H2O + L-Histidinol phosphate => L-Histidinol + Phosphate | cytosol | 3.1.3.15 | - | -
HISTD: Histidinol dehydrogenase | H2O + L-Histidinol + 2 NAD+ => 3 H+ + L-Histidine + 2 NADH | cytosol | 1.1.1.23 | WP_020177037.1 | -
HISDr: Histidase r | L-Histidine => Ammonium + Urocanate | cytosol | 4.3.1.3 | WP_020176852.1 or WP_020176908.1 | -
URCN: Urocanase | H2O + Urocanate => 4-Imidazolone-5-propanoate | cytosol | 4.2.1.49 | - | -
PRPPS: Phosphoribosylpyrophosphate synthetase | ATP + Alpha-D-Ribose 5-phosphate <=> AMP + H+ + 5-Phospho-alpha-D-ribose 1-diphosphate | cytosol | 2.7.6.1 | WP_020174313.1 | -
ATPPRT: ATP phosphoribosyltransferase | ATP + 5-Phospho-alpha-D-ribose 1-diphosphate => Diphosphate + 1-(5-Phosphoribosyl)-ATP | cytosol | 2.4.2.17 | WP_026596044.1 | -
PRATPP: Phosphoribosyl-ATP pyrophosphatase | H2O + 1-(5-Phosphoribosyl)-ATP => H+ + Diphosphate + 1-(5-Phosphoribosyl)-AMP | cytosol | 3.6.1.31 | WP_020174279.1 or WP_020177086.1 | -
PRAMPC: Phosphoribosyl-AMP cyclohydrolase | H2O + 1-(5-Phosphoribosyl)-AMP => 1-(5-Phosphoribosyl)-5-[(5-phosphoribosylamino)methylideneamino]imidazole-4-carboxamide | cytosol | 3.5.4.19 | WP_020175839.1 or WP_020177086.1 | -
PRMICI: 1-(5-phosphoribosyl)-5-[(5-phosphoribosylamino)methylideneamino)imidazole-4-carboxamide isomerase | 1-(5-Phosphoribosyl)-5-[(5-phosphoribosylamino)methylideneamino]imidazole-4-carboxamide <=> 5-[(5-phospho-1-deoxyribulos-1-ylamino)methylideneamino]-1-(5-phosphoribosyl)imidazole-4-carboxamide | cytosol | 5.3.1.16 | WP_020174418.1 or WP_026595513.1 | -
IG3PS: Imidazole-glycerol-3-phosphate synthase | L-Glutamine + 5-[(5-phospho-1-deoxyribulos-1-ylamino)methylideneamino]-1-(5-phosphoribosyl)imidazole-4-carboxamide => 5-Amino-1-(5-Phospho-D-ribosyl)imidazole-4-carboxamide + D-erythro-1-(Imidazol-4-yl)glycerol 3-phosphate + L-Glutamate + H+ | cytosol | 4.1.3.- | WP_020174282.1 and WP_026595512.1 | -
IGPDH: Imidazoleglycerol-phosphate dehydratase | D-erythro-1-(Imidazol-4-yl)glycerol 3-phosphate => H2O + 3-(Imidazol-4-yl)-2-oxopropyl phosphate | cytosol | 4.2.1.19 | WP_020174284.1 | -

Genes: WP_026596044.1, WP_020176852.1, WP_020176908.1, WP_020177037.1, WP_020177220.1, WP_020174282.1, WP_026595512.1, WP_020174284.1, WP_020173429.1, WP_020175839.1, WP_020177086.1, WP_020174279.1, WP_020174418.1, WP_026595513.1, WP_020174313.1